Glycolysis in Winogradskyella sediminis

Class: Carbohydrate degradation. Proteins placed by automatic annotation (unreviewed entries).

Sub-pathway: D-glyceraldehyde 3-phosphate and glycerone phosphate from D-glucose
Step 2 of 4: glucose-6-phosphate isomerase (EC 5.3.1.9). Genes: pgi (SAMN04489797_1300, A0A1H1R312)
  alpha-D-glucose 6-phosphate = beta-D-fructose 6-phosphate [RHEA:11816]
Step 3 of 4: 6-phosphofructokinase (EC 2.7.1.11). Genes: pfkA (SAMN04489797_2993, A0A1H1WTM5)
  beta-D-fructose 6-phosphate + ATP = beta-D-fructose 1,6-bisphosphate + ADP + H(+) [RHEA:16109]
Step 4 of 4: fructose-bisphosphate aldolase (EC 4.1.2.13). Genes: SAMN04489797_0947 (A0A1H1PQV6)
  beta-D-fructose 1,6-bisphosphate = D-glyceraldehyde 3-phosphate + dihydroxyacetone phosphate [RHEA:14729]

Sub-pathway: D-glyceraldehyde 3-phosphate from glycerone phosphate
Step 1 of 1: triose-phosphate isomerase (EC 5.3.1.1). Genes: tpiA (SAMN04489797_0797, A0A1H1P7H1)
  D-glyceraldehyde 3-phosphate = dihydroxyacetone phosphate [RHEA:18585]

Sub-pathway: pyruvate from D-glyceraldehyde 3-phosphate
Step 2 of 5: phosphoglycerate kinase (EC 2.7.2.3). Genes: pgk (SAMN04489797_1570, A0A1H1S2Y9)
  (2R)-3-phosphoglycerate + ATP = (2R)-3-phospho-glyceroyl phosphate + ADP [RHEA:14801]
Step 3 of 5: phosphoglycerate mutase (2,3-diphosphoglycerate-dependent) (EC 5.4.2.11); phosphoglycerate mutase (2,3-diphosphoglycerate-independent) (EC 5.4.2.12). Genes: gpmI (SAMN04489797_0905, A0A1H1PKG3)
  (2R)-2-phosphoglycerate = (2R)-3-phosphoglycerate [RHEA:15901]
Step 4 of 5: phosphopyruvate hydratase (EC 4.2.1.11). Genes: eno (SAMN04489797_2298, A0A1H1UPK8)
  (2R)-2-phosphoglycerate = phosphoenolpyruvate + H2O [RHEA:10164]
Step 5 of 5: pyruvate kinase (EC 2.7.1.40). Genes: SAMN04489797_1423 (A0A1H1RIJ9)
  pyruvate + ATP = phosphoenolpyruvate + ADP + H(+) [RHEA:18157]
